Acetyl-CoA biosynthesis in Amnibacterium kyonggiense

Class: Metabolic intermediate biosynthesis. Proteins placed by automatic annotation (unreviewed entries).

Sub-pathway: acetyl-CoA from acetate
Step 1 of 2: acetate kinase (EC 2.7.2.1). Genes: ackA (CLV52_2033, A0A4R7FL38)
  acetate + ATP = acetyl phosphate + ADP [RHEA:11352]
Step 2 of 2: phosphate acetyltransferase (EC 2.3.1.8). Genes: CLV52_2032 (A0A4R7FL23)
  acetyl-CoA + phosphate = acetyl phosphate + CoA [RHEA:19521]
